A KEGG organism pathway
Organism: Terrabacter sp. C0L_2 (Prokaryotes > Bacteria > Actinomycetota > Terrabacter)
Projected from a reference pathway through KEGG orthologs, so not all of it need apply to this organism.

Genes:
* U5C87_09715: 5-formyltetrahydrofolate cyclo-ligase [K01934; EC 6.3.3.2]
* U5C87_18420: dihydrofolate reductase [K00287; EC 1.5.1.3]
* glyA (U5C87_19970): serine hydroxymethyltransferase [K00600; EC 2.1.2.1]
* glyA (U5C87_22125): serine hydroxymethyltransferase [K00600; EC 2.1.2.1]
* U5C87_18425: thymidylate synthase [K00560; EC 2.1.1.45]
* metH (U5C87_14490): methionine synthase [K00548; EC 2.1.1.13]

This pathway is Folate transport and metabolism - Terrabacter sp. C0L_2.
KEGG pathway ted04981
Class: Organismal Systems > Digestive system
